Organism: Eubacterium coprostanoligenes. Proteins placed by automatic annotation (unreviewed entries).

Sub-pathway: formate from pyruvate
Step 1 of 1: formate C-acetyltransferase (EC 2.3.1.54). Genes: SAMN02745114_00389 (A0A1T4KBC1)
  formate + acetyl-CoA = pyruvate + CoA [RHEA:11844]

Pathway: pyruvate fermentation (fermentation) in Eubacterium coprostanoligenes.
